Gluconeogenesis in endosymbiont of Ridgeia piscesae

Class: Carbohydrate biosynthesis. Proteins placed by automatic annotation (unreviewed entries).

Member: pyruvate, water dikinase (EC 2.7.9.2). Genes: Ga0074115_11845 (A0A0T5YY01), Ga0074115_12051 (A0A0T5YY98)
  pyruvate + ATP + H2O = phosphoenolpyruvate + AMP + phosphate + 2 H(+) [RHEA:11364]
Member: glucose-6-phosphate isomerase (EC 5.3.1.9). Genes: pgi (Ga0074115_11936, A0A0T5Z5R1)
  alpha-D-glucose 6-phosphate = beta-D-fructose 6-phosphate [RHEA:11816]
Member: triose-phosphate isomerase (EC 5.3.1.1). Genes: tpiA (Ga0074115_10561, A0A0T5YUZ9)
  D-glyceraldehyde 3-phosphate = dihydroxyacetone phosphate [RHEA:18585]
